Pathway: Xylene degradation - Staphylococcus edaphicus
KEGG pathway seda00622
Organism: Staphylococcus edaphicus (Prokaryotes > Bacteria > Bacilli > Staphylococcus)
Projected from a reference pathway through KEGG orthologs, so not all of it need apply to this organism.
Class: Metabolism > Xenobiotics biodegradation and metabolism

Reactions:
- 4-Methylcatechol => 2-Hydroxy-5-methyl-cis,cis-muconic semialdehyde. 4-Methylcatechol + Oxygen <=> 2-Hydroxy-5-methyl-cis,cis-muconic semialdehyde (R05295, EC 1.13.11.2). Catalysed by catechol 2,3-dioxygenase: MNY58_02075, MNY58_08655.
- 2-Hydroxy-5-methyl-cis,cis-muconate <=> 2-Oxo-5-methyl-cis-muconate (R05389, EC 5.3.2.6). Catalysed by 4-oxalocrotonate tautomerase: MNY58_07735.
- 2,3-Dihydroxytoluene => 2-Hydroxy-6-keto-2,4-heptadienoate. 2,3-Dihydroxytoluene + Oxygen <=> 2-Hydroxy-6-keto-2,4-heptadienoate (R04089, EC 1.13.11.2). Catalysed by catechol 2,3-dioxygenase: MNY58_02075, MNY58_08655.
